Sulfate assimilation in Metarhizium brunneum

Class: Sulfur metabolism. Proteins placed by automatic annotation (unreviewed entries).

Member: sulfate adenylyltransferase (EC 2.7.7.4); adenylyl-sulfate kinase (EC 2.7.1.25). Genes: MET3 (G6M90_00g089530, A0A7D5V2M4)
  sulfate + ATP + H(+) = adenosine 5'-phosphosulfate + diphosphate [RHEA:18133]
  adenosine 5'-phosphosulfate + ATP = 3'-phosphoadenylyl sulfate + ADP + H(+) [RHEA:24152]
